Organism: Marchantia polymorpha
Source: MapMan bin assignment (MapMan store resource 538)

Genes assigned to this bin (1):
- mapoly0007s0201

MapMan bin: Protein modification > lipidation > glycophosphatidylinositol (GPI) anchor addition > GPI pre-assembly > phosphoethanolamine transferase-I (PIG-N)
Identifier: 18.3.4.1.6
Parent bin: Protein modification > lipidation > glycophosphatidylinositol (GPI) anchor addition > GPI pre-assembly
